Organism: Acinetobacter boissieri. Proteins placed by automatic annotation (unreviewed entries).

Member: glycine hydroxymethyltransferase (EC 2.1.2.1). Genes: glyA (SAMN05421733_10272, A0A1G6GR69)
  (6R)-5,10-methylene-5,6,7,8-tetrahydrofolate + glycine + H2O = (6S)-5,6,7,8-tetrahydrofolate + L-serine [RHEA:15481]
Member: methenyltetrahydrofolate cyclohydrolase (EC 3.5.4.9); methylenetetrahydrofolate dehydrogenase (NADP(+)) (EC 1.5.1.5). Genes: folD (SAMN05421733_10832, A0A1G6IAM5)
  (6R)-5,10-methenyltetrahydrofolate + H2O = (6R)-10-formyltetrahydrofolate + H(+) [RHEA:23700]
  (6R)-5,10-methylene-5,6,7,8-tetrahydrofolate + NADP(+) = (6R)-5,10-methenyltetrahydrofolate + NADPH [RHEA:22812]

Pathway: tetrahydrofolate interconversion (one-carbon metabolism) in Acinetobacter boissieri.
